Regulon: Tp7g26070 targets
Species: Thellungiella parvula
Database: PlantRegMap
Method: promoter scan with the factor's binding motif, no further support

Genes with the motif in their promoter (92):
Tp4g21210, Tp6g31560, Tp7g16980, Tp7g37020, Tp7g02130, Tp6g39330, Tp1g28560, Tp2g30610, Tp2g20000, Tp6g39660, Tp1g17000, Tp7g27770, Tp6g24080, Tp7g26660, Tp5g28160, Tp6g27290, Tp6g03980, Tp2g00110, Tp5g06310, Tp2g27070, Tp1g36320, Tp2g16660, Tp4g21260, Tp5g26520, Tp6g17940,
Tp7g07140, Tp2g13270, Tp6g17730, Tp7g33990, Tp6g25120, Tp5g04830, Tp7g27980, Tp6g00450, Tp7g06250, Tp6g27600, Tp7g36310, Tp6g09560, Tp7g14350, Tp2g02180, Tp4g23810, Tp5g33140, Tp3g00360, Tp5g26970, Tp5g05000, Tp1g33790, Tp6g13640, Tp1g21770, Tp4g03020, Tp7g26950, Tp3g04140,
Tp5g29970, Tp7g26990, Tp5g13950, Tp1g14150, Tp5g07360, Tp5g16000, Tp7g08050, Tp2g22640, Tp1g35610, Tp3g32250, Tp2g19010, Tp4g02480, Tp7g12330, Tp5g00920, Tp5g03210, Tp6g18740, Tp3g01600, Tp7g13330, Tp1g38830, Tp6g36080, Tp4g02520, Tp4g04690, Tp4g29100, Tp5g16270, Tp4g21250,
Tp7g01540, Tp3g32390, Tp7g02120, Tp2g16110, Tp5g22360, Tp5g21700, Tp7g35060, Tp2g07620, Tp1g26920, Tp1g16240, Tp5g31050, Tp2g07010, Tp7g10210, Tp2g13340, Tp5g33220, Tp1g25980, Tp4g00270
